Reactions with no subsystem in Rhodothermus marinus DSM 4252
Subsystem of EMBL GEMs Rhodothermus marinus DSM 4252, a genome-scale metabolic model of Rhodothermus marinus DSM 4252. It holds 15 reactions and 12 genes.

1. L-alanine dehydrogenase, EC 1.4.1.1
   H+ + NADH + Ammonium + Pyruvate -> L-Alanine + H2O + NAD+  (cytosol)
   Genes: WP_012842979.1

2. Biomass reaction
   0.000215957 10-Formyltetrahydrofolate + 0.497466 L-Alanine + 0.000215957 S-Adenosyl-L-methionine + 0.286451 L-Arginine + 0.233442 L-Asparagine + 0.233442 L-Aspartate + 52.4155 ATP + 0.00504062 Calcium + 0.00504062 Chloride + 0.000557809 CoA + 9.68419e-05 Co2+ + 0.129292 CTP + 0.000686609 Cu2+ + 0.0886878 L-Cysteine + 0.0253397 DATP + 0.0261638 DCTP + 0.0261638 DGTP + 0.0253397 DTTP + 0.000215957 FAD + 0.00650293 Fe2+ + 0.00756142 Fe3+ + 0.254849 L-Glutamine + 0.254849 L-Glutamate + 0.59329 Glycine + 0.208303 GTP + 47.0666 H2O + 0.0917461 L-Histidine + 0.281354 L-Isoleucine + 0.189029 Potassium + 0.436303 L-Leucine + 0.332324 L-Lysine + 0.148832 L-Methionine + 0.00840103 Magnesium + 0.000215957 5,10-Methylenetetrahydrofolate + 0.000669178 Mn2+ + 9.68419e-05 Menaquinol 8 + 0.00177318 NAD+ + 0.000432883 NADP+ + 0.179414 L-Phenylalanine + 0.214074 L-Proline + 0.000215957 Pyridoxal 5'-phosphate + 0.000215957 Riboflavin + 0.208977 L-Serine + 0.004201 Sulfate + 0.000215957 5,6,7,8-Tetrahydrofolate + 0.000215957 Thiamine diphosphate + 0.245675 L-Threonine + 0.0550478 L-Tryptophan + 0.133541 L-Tyrosine + 0.0968419 Undecaprenyl-diphospho-N-acetylmuramoyl-(N-acetylglucosamine)-L-ala-D-glu-meso-2,6-diaminopimeloyl-D-ala-D-ala + 0.139553 UTP + 0.409798 L-Valine + 0.000330231 Zinc -> 52.2462 ADP + 52.2462 H+ + 52.242 Phosphate + 0.749462 Diphosphate  (cytosol)

3. CYSS2, EC 2.5.1.47
   O-Acetyl-L-serine + Thiosulfate -> Acetate + S-Sulfo-L-cysteine  (cytosol)
   Genes: WP_012844174.1

4. Cystathionine b synthase
   L-Homocysteine + L-Serine -> H2O + L Cystathionine  (cytosol)

5. Cystathionine g lyase
   H2O + L Cystathionine -> 2-Oxobutanoate + L-Cysteine + Ammonium  (cytosol)
   Genes: WP_012844164.1

6. Cysteine lyase (nadph)
   L-Cysteine + H+ + NADPH -> L-Alanine + Hydrogen sulfide + NADP+  (cytosol)
   Genes: WP_012844360.1

7. 3 hydroxyacyl CoA dehydratase  3 hydroxydodecanoyl CoA
   (S)-3-Hydroxydodecanoyl-CoA <-> H2O + Trans Dodec 2 enoyl CoA  (cytosol)
   Genes: WP_012842615.1

8. 3 hydroxyacyl CoA dehydrogenase  acetoacetyl CoA
   Acetoacetyl-CoA + H+ + NADH <-> NAD+ + S 3 Hydroxybutyryl CoA  (cytosol)
   Genes: WP_012843262.1 or WP_012844204.1

9. 3 hydroxyacyl CoA dehydratase  3 hydroxybutanoyl CoA
   S 3 Hydroxybutyryl CoA <-> Crotonoyl-CoA + H2O  (cytosol)
   Genes: WP_012842615.1

10. 2-hydroxyhepta-2,4-diene-1,7-dioate isomerase
   2-Hydroxyhepta-2-4-dienedioate <-> 2-Oxohept-3-ene-1,7-dioate  (cytosol)

11. Hydroxymethylglutaryl CoA synthase (ir), EC 2.3.3.10
   Acetoacetyl-CoA + Acetyl-CoA + H2O -> CoA + H+ + Hydroxymethylglutaryl CoA  (cytosol)

12. IMP cyclohydrolase, EC 3.5.4.10
   5-Formamido-1-(5-phospho-D-ribosyl)imidazole-4-carboxamide -> H2O + IMP  (cytosol)
   Genes: WP_012844367.1

13. Acetohydroxy acid isomeroreductase, EC 1.1.1.86
   (S)-2-Acetolactate + H+ + NADPH -> (R)-2,3-Dihydroxy-3-methylbutanoate + NADP+  (cytosol)
   Genes: WP_012843248.1

14. Methylmalonate semialdehyde dehydrogenase
   CoA + NAD+ + 2R 2 Methyl 3 oxopropanoate -> CO2 + NADH + Propanoyl-CoA  (cytosol)

15. Phosphoglycerate mutase, EC 5.4.2.12
   3-Phospho-D-glycerate <-> D-Glycerate 2-phosphate  (cytosol)
   Genes: WP_012843092.1 or WP_012843682.1 or WP_012844331.1